Organism: Paenibacillus crassostreae. Proteins placed by automatic annotation (unreviewed entries).

Sub-pathway: glutaryl-CoA from L-lysine
Step 6 of 6: dihydrolipoyllysine-residue succinyltransferase (EC 2.3.1.61). Genes: PNBC_00805 (A0A167GHM4)
  N(6)-[(R)-dihydrolipoyl]-L-lysyl-[protein] + succinyl-CoA = N(6)-[(R)-S(8)-succinyldihydrolipoyl]-L-lysyl-[protein] + CoA [RHEA:15213]

Pathway: L-lysine degradation via saccharopine pathway (amino-acid degradation) in Paenibacillus crassostreae.
